Organism: Hydromonas duriensis. Proteins placed by automatic annotation (unreviewed entries).

Sub-pathway: L-glutamate 5-semialdehyde from L-glutamate
Step 1 of 2: glutamate 5-kinase (EC 2.7.2.11). Genes: proB (DFR44_10153, A0A4R6YBN8)
  L-glutamate + ATP = L-glutamyl 5-phosphate + ADP [RHEA:14877]
Step 2 of 2: glutamate-5-semialdehyde dehydrogenase (EC 1.2.1.41). Genes: proA (DFR44_104109, A0A4R6YA35)
  L-glutamate 5-semialdehyde + phosphate + NADP(+) = L-glutamyl 5-phosphate + NADPH + H(+) [RHEA:19541]

Sub-pathway: L-proline from L-glutamate 5-semialdehyde
Step 1 of 1: pyrroline-5-carboxylate reductase (EC 1.5.1.2). Genes: proC (DFR44_101177, A0A4R6YBZ0)
  L-proline + NAD(+) = (S)-1-pyrroline-5-carboxylate + NADH + 2 H(+) [RHEA:14105]
  L-proline + NADP(+) = (S)-1-pyrroline-5-carboxylate + NADPH + 2 H(+) [RHEA:14109]

Pathway: L-proline biosynthesis (amino-acid biosynthesis) in Hydromonas duriensis.
